One subsystem of EMBL GEMs Lactobacillus cacaonum DSM 21116, a genome-scale metabolic model of Lactobacillus cacaonum DSM 21116: 72 reactions and 39 genes.
The model file names no subsystems; reactions are grouped by the subsystem or pathway that their identifiers have in BiGG, VMH, KEGG or MetaCyc, so a group may be only a fragment of its pathway.

reaction | equation | compartment | EC | gene rule | PMID
Adenylate kinase | AMP + ATP <-> 2 ADP | cytosol | 2.7.4.3 | WP_057829743.1 | -
ADPribose diphosphatase | ADPribose + H2O -> AMP + 2 H+ + Alpha-D-Ribose 5-phosphate | cytosol | 3.6.1.13 | WP_057828960.1 or WP_057829068.1 or WP_057829611.1 | -
ATP amine hydrolysis (spontaneous) | ATP + H+ + H2O -> ITP + Ammonium | cytosol | 3.5.4.18 | none (spontaneous) | -
Nucleoside-triphosphatase (ITP) | H2O + ITP -> H+ + IDP + Phosphate | cytosol | 3.6.1.5 | WP_057828922.1 | -
Nucleoside triphosphate pyrophosphorylase (itp) | H2O + ITP -> H+ + IMP + Diphosphate | cytosol | 3.6.1.8 | WP_057829394.1 | -
Cytosine deaminase | Cytosine + H+ + H2O -> Ammonium + Uracil | cytosol | 3.5.4.1 | WP_057829313.1 | -
Deoxyuridine phosphorylase | Deoxyuridine + Phosphate <-> 2-Deoxy-D-ribose 1-phosphate + Uracil | cytosol | 2.4.2.4 | WP_083486942.1 | -
Purine-nucleoside phosphorylase (Deoxyadenosine) | Deoxyadenosine + Phosphate <-> 2-Deoxy-D-ribose 1-phosphate + Adenine | cytosol | 2.4.2.1 | WP_083486942.1 | -
Purine-nucleoside phosphorylase (Deoxyguanosine) | Deoxyguanosine + Phosphate <-> 2-Deoxy-D-ribose 1-phosphate + Guanine | cytosol | 2.4.2.4 | - | -
Guanine deaminase | Guanine + H+ + H2O -> Ammonium + Xanthine | cytosol | 3.5.4.3 | WP_057828434.1 | -
Xanthine phosphoribosyltransferase | 5-Phospho-alpha-D-ribose 1-diphosphate + Xanthine -> Diphosphate + Xanthosine 5'-phosphate | cytosol | 2.4.2.8 | WP_057829670.1 | -
5'-nucleotidase (XMP) | H2O + Xanthosine 5'-phosphate -> Phosphate + Xanthosine | cytosol | 3.1.3.5 | WP_057828806.1 | -
Xanthosine hydrolase | H2O + Xanthosine -> D-Ribose + Xanthine | cytosol | 3.2.2.1 | WP_057828423.1 | -
Guanine phosphoribosyltransferase | Guanine + 5-Phospho-alpha-D-ribose 1-diphosphate -> GMP + Diphosphate | cytosol | 2.4.2.8 | WP_057828157.1 or WP_057828874.1 | -
Guanylate kinase (GMP:ATP) | ATP + GMP <-> ADP + GDP | cytosol | 2.7.4.8 | WP_057828914.1 or WP_057829803.1 | -
5'-nucleotidase (GMP) | GMP + H2O -> Guanosine + Phosphate | cytosol | 3.1.3.5 | WP_057828806.1 | -
Guanosine kinase | ATP + Guanosine -> ADP + GMP + H+ | cytosol | 2.7.1.73 | - | -
Adenine deaminase | Adenine + H+ + H2O -> Hypoxanthine + Ammonium | cytosol | 3.5.4.2 | WP_057828424.1 | -
Hypoxanthine phosphoribosyltransferase (Hypoxanthine) | Hypoxanthine + 5-Phospho-alpha-D-ribose 1-diphosphate -> IMP + Diphosphate | cytosol | 2.4.2.8 | WP_057828157.1 | -
Adenine phosphoribosyltransferase | Adenine + 5-Phospho-alpha-D-ribose 1-diphosphate -> AMP + Diphosphate | cytosol | 2.4.2.8 | WP_057828119.1 or WP_057828874.1 | -
Purine-nucleoside phosphorylase (Adenosine) | Adenosine + Phosphate <-> Adenine + Alpha-D-Ribose 1-phosphate | cytosol | 2.4.2.1 | WP_083486942.1 | -
Uracil phosphoribosyltransferase | 5-Phospho-alpha-D-ribose 1-diphosphate + Uracil -> Diphosphate + UMP | cytosol | 2.4.2.9 | WP_057829036.1 or WP_057829376.1 | -
5'-nucleotidase (UMP) | H2O + UMP -> Phosphate + Uridine | cytosol | 3.1.3.5 | WP_057828806.1 or WP_057829024.1 | -
Uridine kinase  ATPUridine | ATP + Uridine -> ADP + H+ + UMP | cytosol | 2.7.1.48 | WP_057829127.1 | -
UMP kinase | ATP + UMP <-> ADP + UDP | cytosol | 2.7.4.4 | WP_057829206.1 or WP_057829272.1 | -
Uridine kinase (GTP:Uridine) | GTP + Uridine -> GDP + H+ + UMP | cytosol | 2.7.1.48 | WP_057829127.1 | -
Cytidylate kinase (CMP) | ATP + CMP <-> ADP + CDP | cytosol | 2.7.4.25 | WP_057829206.1 | -
Nucleoside-diphosphate kinase (ATP:CDP) | ATP + CDP <-> ADP + CTP | cytosol | 2.7.4.6 | WP_057828892.1 | -
Nucleoside-triphosphatase (CTP) | CTP + H2O -> CDP + H+ + Phosphate | cytosol | 3.6.1.5 | WP_057828922.1 | -
Ribonucleoside-diphosphate reductase (CDP) | CDP + Reduced thioredoxin -> DCDP + H2O + Oxidized thioredoxin | cytosol | 1.17.4.1 | WP_057829404.1 or (WP_057829573.1 and WP_057829622.1) | -
Cytidylate kinase (dCMP) | ATP + DCMP <-> ADP + DCDP | cytosol | 2.7.4.25 | WP_057829206.1 | -
Nucleoside-diphosphate kinase (ATP:dCDP) | ATP + DCDP <-> ADP + DCTP | cytosol | 2.7.4.6 | WP_057828892.1 | -
Nucleoside triphosphate pyrophosphorylase (dctp) | DCTP + H2O -> DCMP + H+ + Diphosphate | cytosol | 3.6.1.65 | WP_057829068.1 or WP_083486904.1 | -
5'-nucleotidase (dCMP) | DCMP + H2O -> Deoxycytidine + Phosphate | cytosol | 3.1.3.89 | WP_057828806.1 | -
Nucleoside triphosphate pyrophosphorylase (ctp) | CTP + H2O -> CMP + H+ + Diphosphate | cytosol | 3.6.1.8 | WP_057829068.1 or WP_083486904.1 | -
Ribonucleoside triphosphate reductase  CTP | CTP + Reduced thioredoxin -> DCTP + H2O + Oxidized thioredoxin | cytosol | 1.17.4.2 | WP_057828838.1 or WP_057829502.1 | -
Deoxyadenylate kinase | ATP + DAMP <-> ADP + DADP | cytosol | 2.7.4.3 | WP_057829199.1 or WP_057829743.1 | -
Nucleoside-diphosphate kinase (ATP:dADP) | ATP + DADP <-> ADP + DATP | cytosol | 2.7.4.6 | WP_057828892.1 | -
GTP amine hydrolysis (spontaneous) | GTP + H+ + H2O -> Ammonium + XTP | cytosol | - | none (spontaneous) | -
Nucleoside triphosphate pyrophosphorylase (xtp) | H2O + XTP -> H+ + Diphosphate + Xanthosine 5'-phosphate | cytosol | 3.6.1.66 | WP_057829394.1 | -
Inosine hydrolase | H2O + Inosine -> Hypoxanthine + D-Ribose | cytosol | 3.2.2.8 | WP_057828423.1 or WP_057829250.1 | -
Nucleoside-diphosphate kinase (ATP:GDP) | ATP + GDP <-> ADP + GTP | cytosol | 2.7.4.6 | WP_057828892.1 | -
Nucleoside-diphosphate kinase (ATP:UDP) | ATP + UDP <-> ADP + UTP | cytosol | 2.7.4.6 | WP_057828892.1 | -
Ribonucleoside triphosphate reductase  UTP | Reduced thioredoxin + UTP -> DUTP + H2O + Oxidized thioredoxin | cytosol | 1.17.4.2 | WP_057828838.1 or WP_057829502.1 | -
DUTP diphosphatase | DUTP + H2O -> DUMP + H+ + Diphosphate | cytosol | 3.6.1.23 | WP_057829590.1 | -
5'-nucleotidase (dUMP) | DUMP + H2O -> Deoxyuridine + Phosphate | cytosol | 3.1.3.89 | WP_057828806.1 or WP_057829024.1 | -
Deoxyuridine kinase (ATP:Deoxyuridine) | ATP + Deoxyuridine -> ADP + DUMP + H+ | cytosol | 2.7.1.21 | WP_057829032.1 | -
Thymidylate synthase | DUMP + 5,10-Methylenetetrahydrofolate -> 7,8-Dihydrofolate + DTMP | cytosol | 2.1.1.45 | WP_057829197.1 | -
DTMP kinase | ATP + DTMP <-> ADP + DTDP | cytosol | 2.7.4.9 | WP_057829564.1 | -
Nucleoside-diphosphate kinase (ATP:dTDP) | ATP + DTDP <-> ADP + DTTP | cytosol | 2.7.4.6 | WP_057828892.1 | -
5'-nucleotidase (dTMP) | DTMP + H2O -> Phosphate + Thymidine | cytosol | 3.1.3.89 | WP_057828806.1 or WP_057829024.1 | -
Thymidine kinase (ATP:thymidine) | ATP + Thymidine -> ADP + DTMP + H+ | cytosol | 2.7.1.21 | WP_057829032.1 | -
Uridylate kinase (dUMP) | ATP + DUMP <-> ADP + DUDP | cytosol | 2.7.4.9 | WP_057829206.1 or WP_057829272.1 or WP_057829564.1 | -
Nucleoside-diphosphate kinase (ATP:dUDP) | ATP + DUDP <-> ADP + DUTP | cytosol | 2.7.4.6 | WP_057828892.1 | -
Nicotinate-nucleotide adenylyltransferase | ATP + H+ + Nicotinate D-ribonucleotide <-> Deamino-NAD+ + Diphosphate | cytosol | 2.7.7.18 | WP_057829338.1 | -
5'-nucleotidase (CMP) | CMP + H2O -> Cytidine + Phosphate | cytosol | 3.1.3.91 | WP_057828806.1 | -
ATP:cytidine 5'-phosphotransferase | ATP + Cytidine -> ADP + CMP + H+ | cytosol | 2.7.1.48 | WP_057829127.1 | -
Cytidine kinase (GTP) | Cytidine + GTP -> CMP + GDP + H+ | cytosol | 2.7.1.48 | WP_057829127.1 | -
5'-nucleotidase (dAMP) | DAMP + H2O -> Deoxyadenosine + Phosphate | cytosol | 3.1.3.89 | WP_057828806.1 | -
5'-nucleotidase (AMP) | AMP + H2O -> Adenosine + Phosphate | cytosol | 3.1.3.5 | WP_057828806.1 | -
Adenosine kinase | Adenosine + ATP -> ADP + AMP + H+ | cytosol | 2.7.1.74 | WP_057828259.1 | -
Nucleoside-triphosphatase (GTP) | GTP + H2O -> GDP + H+ + Phosphate | cytosol | 3.6.5.6 | WP_057828922.1 | -
Nucleoside triphosphate pyrophosphorylase (gtp) | GTP + H2O -> GMP + H+ + Diphosphate | cytosol | 3.6.1.8 | WP_083486904.1 | -
Ribonucleoside-diphosphate reductase (ADP) | ADP + Reduced thioredoxin -> DADP + H2O + Oxidized thioredoxin | cytosol | 1.17.4.1 | WP_057829404.1 | -
Ribonucleoside-diphosphate reductase (GDP) | GDP + Reduced thioredoxin -> DGDP + H2O + Oxidized thioredoxin | cytosol | 1.17.4.1 | WP_057829404.1 or (WP_057829573.1 and WP_057829622.1) | -
Deoxyguanylate kinase (dGMP:ATP) | ATP + DGMP <-> ADP + DGDP | cytosol | 2.7.4.8 | WP_057828914.1 or WP_057829803.1 | -
Nucleoside-diphosphate kinase (ATP:dGDP) | ATP + DGDP <-> ADP + DGTP | cytosol | 2.7.4.6 | WP_057828892.1 | -
Nucleoside triphosphate pyrophosphorylase (dgtp) | DGTP + H2O -> DGMP + H+ + Diphosphate | cytosol | 3.6.1.19 | WP_083486904.1 | -
5'-nucleotidase (dGMP) | DGMP + H2O -> Deoxyguanosine + Phosphate | cytosol | 3.1.3.89 | WP_057828806.1 | -
Ribonucleoside-diphosphate reductase (UDP) | Reduced thioredoxin + UDP -> DUDP + H2O + Oxidized thioredoxin | cytosol | 1.17.4.1 | WP_057829404.1 | -
Ribonucleoside triphosphate reductase  ATP | ATP + Reduced thioredoxin -> DATP + H2O + Oxidized thioredoxin | cytosol | 1.17.4.2 | WP_057828838.1 or WP_057829502.1 | -
Ribonucleoside triphosphate reductase  GTP | GTP + Reduced thioredoxin -> DGTP + H2O + Oxidized thioredoxin | cytosol | 1.17.4.2 | WP_057828838.1 or WP_057829502.1 | -

Genes: WP_057828424.1, WP_057829743.1, WP_057828259.1, WP_057828960.1, WP_057829068.1, WP_057829611.1, WP_057828119.1, WP_057828874.1, WP_057829313.1, WP_057829127.1, WP_057829206.1, WP_057829199.1, WP_057828914.1, WP_057829803.1, WP_057829564.1, WP_057829032.1, WP_083486942.1, WP_057829590.1, WP_057828434.1, WP_057828157.1, WP_057828423.1, WP_057829250.1, WP_057828892.1, WP_057829338.1, WP_057828806.1, WP_057829024.1, WP_057828922.1, WP_083486904.1, WP_057829394.1, WP_057829404.1, WP_057829573.1, WP_057829622.1, WP_057828838.1, WP_057829502.1, WP_057829197.1, WP_057829272.1, WP_057829036.1, WP_057829376.1, WP_057829670.1

Subsystem: Nucleotide Salvage Pathway